Organism: Pukyongiella litopenaei. Proteins placed by automatic annotation (unreviewed entries).

Sub-pathway: (R)-lactate from methylglyoxal
Step 2 of 2: hydroxyacylglutathione hydrolase (EC 3.1.2.6). Genes: gloB (C6Y53_03670, A0A2S0MUS1)
  an S-(2-hydroxyacyl)glutathione + H2O = a 2-hydroxy carboxylate + glutathione + H(+) [RHEA:21864]

Pathway: methylglyoxal degradation (secondary metabolite metabolism) in Pukyongiella litopenaei.
